L-proline biosynthesis in Neisseria meningitidis MC58

Class: Amino-acid biosynthesis. Proteins placed by automatic annotation (unreviewed entries).

Sub-pathway: L-proline from L-glutamate 5-semialdehyde
Step 1 of 1: pyrroline-5-carboxylate reductase (EC 1.5.1.2). Genes: proC (NMB0055, Q9K1N1)
  L-proline + NAD(+) = (S)-1-pyrroline-5-carboxylate + NADH + 2 H(+) [RHEA:14105]
  L-proline + NADP(+) = (S)-1-pyrroline-5-carboxylate + NADPH + 2 H(+) [RHEA:14109]
